AGORA2 Succiniclasticum ruminis DSM 11005: Pyrimidine synthesis
Organism: Succiniclasticum ruminis DSM 11005
13 reactions and 15 genes.

- 2 ATP + L-glutamine + H2O + Bicarbonate => 2 ADP + Carbamoyl phosphate + L-glutamate + 2 H+ + phosphate in the cytosol. Carbamoyl-Phosphate Synthase (Glutamine-Hydrolysing) (EC 6.3.5.5), encoded by (BLQ46_RS06580 or BLQ46_RS12350) and BLQ46_RS06575.
- L-aspartate + Carbamoyl phosphate => N-Carbamoyl-L-aspartate + H+ + phosphate in the cytosol. aspartate carbamoyltransferase (EC 2.1.3.2), encoded by BLQ46_RS08555.
- (S)-dihydroorotate + H2O <=> N-Carbamoyl-L-aspartate + H+ in the cytosol. Dihydroorotase (EC 3.5.2.3), encoded by BLQ46_RS08560.
- ATP + L-glutamine + H2O + UTP => ADP + CTP + L-glutamate + 2 H+ + phosphate in the cytosol. CTP Synthase (Glutamine) (EC 6.3.4.2), encoded by BLQ46_RS11195.
- (S)-dihydroorotate + Ubiquinone-8 => Orotate + Ubiquinol-8 in the cytosol. dihydoorotic acid dehydrogenase (quinone8) (EC 1.3.5.2), encoded by BLQ46_RS08570 and BLQ46_RS08565.
- Orotate + 5-Phospho-alpha-D-ribose 1-diphosphate => Orotidine 5-phosphate + Diphosphate in the cytosol. Orotidine-5-phosphate pyrophosphate phosphoribosyltransferase (EC 2.4.2.10), encoded by BLQ46_RS08580.
- H+ + Orotidine 5-phosphate => CO2 + UMP in the cytosol. Orotidine-5-Phosphate Decarboxylase (EC 4.1.1.23), encoded by BLQ46_RS08575.
- (S)-dihydroorotate + Menaquinone 8 => Menaquinol 8 + Orotate in the cytosol. dihydroorotic acid (menaquinone-8) (EC 1.3.5.2), encoded by BLQ46_RS08570 and BLQ46_RS08565.
- GTP + Thymidine => dTMP + GDP + H+ in the cytosol. thymidine kinase GTPThymidine (EC 2.7.1.21), no gene assigned.
- ATP + Uridine => ADP + H+ + UMP in the cytosol. Uridine Kinase (ATP:Uridine) (EC 2.7.1.213, 2.7.1.48), encoded by BLQ46_RS09440.
- GTP + Uridine => GDP + H+ + UMP in the cytosol. uridine kinase (GTP:Uridine) (EC 2.7.1.48), encoded by BLQ46_RS09440.
- ITP(3-) + Uridine => H+ + IDP(3-) + UMP in the cytosol. uridine kinase (ITP:Uridine) (EC 2.7.1.48), encoded by BLQ46_RS09440.
- alpha-D-Ribose 5-phosphate + uracil <=> H2O + Pseudouridine 5-phosphate in the cytosol. yUMP synthetase (EC 4.2.1.70), encoded by (BLQ46_RS02260 and BLQ46_RS12145) or unknown genes and BLQ46_RS09155 and BLQ46_RS02665 and unknown gene).

Genes: BLQ46_RS08555, BLQ46_RS06580, BLQ46_RS12350, BLQ46_RS06575, BLQ46_RS11195, BLQ46_RS08570, BLQ46_RS08565, BLQ46_RS08560, BLQ46_RS08575, BLQ46_RS08580, BLQ46_RS09440, BLQ46_RS02260, BLQ46_RS12145, BLQ46_RS09155, BLQ46_RS02665